AGORA2 Lactobacillus florum 2F: Citric acid cycle
Organism: Lactobacillus florum 2F
6 reactions and 5 genes.
Reactions are grouped by the subsystem they have in other AGORA2 strains.

reaction | equation | compartment | EC | gene rule | PMID
CITL: Citrate Lyase | Citrate -> Acetate + Oxaloacetate | cytoplasm | 4.1.3.6 | B807_RS00905 or B807_RS00910 or B807_RS00900 | -
FRD2: fumarate reductase | Fumarate + Menaquinol 8 -> Menaquinone 8 + Succinate | cytoplasm | 1.3.99.1 | - | -
FRD3: fumarate reductase | 2-Demethylmenaquinol 8 + Fumarate -> 2-Demethylmenaquinone 8 + Succinate | cytoplasm | 1.3.99.1 | - | -
FRD7: fumarate reductase | Fumarate + Ubiquinol-8 -> Ubiquinone-8 + Succinate | cytoplasm | 1.3.99.1 | - | -
FUM: Fumarase | Fumarate + H2O <-> L-malate | cytoplasm | 4.2.1.2 | B807_RS04270 | -
ME1: malic enzyme (NAD) | L-malate + NAD+ -> CO2 + NADH + Pyruvate | cytoplasm | 1.1.1.38 | B807_RS00540 | -